Target: Cdh12
Organism: Mus musculus (translated from human by orthology)
Identifier: Q5RJH3
Protein name: Cadherin-12

Regulation collected from pathway and interaction resources:
- E2f4 (Transcription factor E2F4) regulates transcription of Cdh12 [HTRIdb; PMID 17531812]
- Foxp3 (Forkhead box protein P3) regulates transcription of Cdh12 [HTRIdb; PMID 20554955]